# Pantothenate and CoA biosynthesis - Aureimonas sp. SA4125
KEGG pathway auz00770
Organism: Aureimonas sp. SA4125 (Prokaryotes > Bacteria > Alphaproteobacteria > Aureimonas)
Derived from the reference map by orthology, which does not show that the pathway is active here.
Class: Metabolism > Metabolism of cofactors and vitamins

[Coenzyme A biosynthesis, pantothenate => CoA (module M00120, complete in this genome)]
Step 1: Pantothenate => D-4'-Phosphopantothenate. ATP + Pantothenate <=> ADP + D-4'-Phosphopantothenate (R03018, EC 2.7.1.33). Catalysed by type I pantothenate kinase: coaA (Sa4125_44130).
Step 2: D-4'-Phosphopantothenate => (R)-4'-Phosphopantothenoyl-L-cysteine. CTP + D-4'-Phosphopantothenate + L-Cysteine <=> CMP + Diphosphate + (R)-4'-Phosphopantothenoyl-L-cysteine (R04231, EC 6.3.2.5). Catalysed by phosphopantothenoylcysteine decarboxylase / phosphopantothenate---cysteine ligase: Sa4125_46830.
Step 3: (R)-4'-Phosphopantothenoyl-L-cysteine => Pantetheine 4'-phosphate. (R)-4'-Phosphopantothenoyl-L-cysteine <=> Pantetheine 4'-phosphate + CO2 (R03269, EC 4.1.1.36). Catalysed by phosphopantothenoylcysteine decarboxylase / phosphopantothenate---cysteine ligase: Sa4125_46830.
Step 4: Pantetheine 4'-phosphate <=> Dephospho-CoA. ATP + Pantetheine 4'-phosphate <=> Diphosphate + Dephospho-CoA (R03035, EC 2.7.7.3). Catalysed by pantetheine-phosphate adenylyltransferase: coaD (Sa4125_20780).
Step 5: Dephospho-CoA => CoA. ATP + Dephospho-CoA <=> ADP + CoA (R00130, EC 2.7.1.24). Catalysed by dephospho-CoA kinase: coaE (Sa4125_44010).

[Pyrimidine degradation, uracil => beta-alanine, thymine => 3-aminoisobutanoate (module M00046, complete in this genome)]
Step 1: Uracil <=> 5,6-Dihydrouracil. 5,6-Dihydrouracil + NAD+ <=> Uracil + NADH + H+ (R00977, EC 1.3.1.1). Catalysed by dihydropyrimidine dehydrogenase (NAD+) subunit PreT: Sa4125_35150; dihydropyrimidine dehydrogenase (NAD+) subunit PreA: Sa4125_35140.
Step 2: 5,6-Dihydrouracil => 3-Ureidopropionate. 5,6-Dihydrouracil + H2O <=> 3-Ureidopropionate (R02269, EC 3.5.2.2). Catalysed by dihydropyrimidinase: Sa4125_06930, dht (Sa4125_35060), Sa4125_40180.
Step 3: 3-Ureidopropionate => beta-Alanine. 3-Ureidopropionate + H2O <=> beta-Alanine + CO2 + Ammonia (R00905, EC 3.5.1.6). Catalysed by beta-ureidopropionase / N-carbamoyl-L-amino-acid hydrolase: Sa4125_35100.
Step 4: New starting compound: Thymine => (R)-5,6-Dihydrothymine. (R)-5,6-Dihydrothymine + NAD+ <=> Thymine + NADH + H+ (R11026, EC 1.3.1.1). Catalysed by dihydropyrimidine dehydrogenase (NAD+) subunit PreT: Sa4125_35150; dihydropyrimidine dehydrogenase (NAD+) subunit PreA: Sa4125_35140.
Step 5: (R)-5,6-Dihydrothymine => (R)-3-Ureidoisobutyrate. (R)-5,6-Dihydrothymine + H2O <=> (R)-3-Ureidoisobutyrate (R03055, EC 3.5.2.2). Catalysed by dihydropyrimidinase: Sa4125_06930, dht, Sa4125_40180.
Step 6: (R)-3-Ureidoisobutyrate => (R)-3-Amino-2-methylpropanoate. (R)-3-Ureidoisobutyrate + H2O <=> (R)-3-Amino-2-methylpropanoate + CO2 + Ammonia (R04666, EC 3.5.1.6). Catalysed by beta-ureidopropionase / N-carbamoyl-L-amino-acid hydrolase: Sa4125_35100.

[Pantothenate biosynthesis, valine/L-aspartate => pantothenate (module M00119, partly present)]
Step 1: L-Valine <=> 3-Methyl-2-oxobutanoic acid. L-Valine + 2-Oxoglutarate <=> 3-Methyl-2-oxobutanoic acid + L-Glutamate (R01214, EC 2.6.1.42). Catalysed by branched-chain amino acid aminotransferase: Sa4125_33420, Sa4125_35380.
Step 2: 3-Methyl-2-oxobutanoic acid => 2-Dehydropantoate. 5,10-Methylenetetrahydrofolate + 3-Methyl-2-oxobutanoic acid + H2O <=> Tetrahydrofolate + 2-Dehydropantoate (R01226, EC 2.1.2.11). Catalysed by 3-methyl-2-oxobutanoate hydroxymethyltransferase: panB3 (Sa4125_13790).
Step 3: 2-Dehydropantoate <=> (R)-Pantoate. Reaction R02472. No gene is listed for this step.
Step 4: New starting compound: L-Aspartate => beta-Alanine. Reaction R00489. No gene is listed for this step.
Step 5: (R)-Pantoate + beta-Alanine => Pantothenate. ATP + (R)-Pantoate + beta-Alanine <=> AMP + Diphosphate + Pantothenate (R02473, EC 6.3.2.1). Catalysed by pantoate--beta-alanine ligase: panC (Sa4125_13780).

[Further reactions]
- Pantetheine 4'-phosphate <=> Dephospho-CoA. Dephospho-CoA + H2O <=> Pantetheine 4'-phosphate + AMP (R03036, EC 3.6.1.9). Catalysed by nucleoside triphosphate diphosphatase: Sa4125_22020.
- CoA + Apo-[acyl-carrier protein] => Acyl-carrier protein + Adenosine 3',5'-bisphosphate. CoA + Apo-[acyl-carrier protein] <=> Adenosine 3',5'-bisphosphate + Acyl-carrier protein (R01625, EC 2.7.8.7). Catalysed by holo-[acyl-carrier protein] synthase: acpS (Sa4125_13700).
- Pyruvate => (S)-2-Acetolactate. (S)-2-Acetolactate + CO2 <=> 2 Pyruvate (R00226, EC 2.2.1.6). Catalysed by acetolactate synthase I/II/III large subunit: Sa4125_12030, Sa4125_30640, iivG (Sa4125_33950); acetolactate synthase I/III small subunit: ilvH (Sa4125_30620).
- (S)-2-Acetolactate => (R)-2,3-Dihydroxy-3-methylbutanoate. (R)-2,3-Dihydroxy-3-methylbutanoate + NADP+ <=> (S)-2-Acetolactate + NADPH + H+ (R04439, EC 1.1.1.86). Catalysed by ketol-acid reductoisomerase: ilvC (Sa4125_30520).
- (R)-2,3-Dihydroxy-3-methylbutanoate => 3-Methyl-2-oxobutanoic acid. (R)-2,3-Dihydroxy-3-methylbutanoate <=> 3-Methyl-2-oxobutanoic acid + H2O (R04441, EC 4.2.1.9). Catalysed by dihydroxy-acid dehydratase: ilvD_1 (Sa4125_12740), ilvD_3 (Sa4125_18810).
- Pantetheine => Pantetheine 4'-phosphate. ATP + Pantetheine <=> ADP + Pantetheine 4'-phosphate (R02971, EC 2.7.1.33). Catalysed by type I pantothenate kinase: coaA.
- N-((R)-Pantothenoyl)-L-cysteine => (R)-4'-Phosphopantothenoyl-L-cysteine. ATP + N-((R)-Pantothenoyl)-L-cysteine <=> ADP + (R)-4'-Phosphopantothenoyl-L-cysteine (R04391, EC 2.7.1.33). Catalysed by type I pantothenate kinase: coaA.

[Modules complete in this genome]
- Valine/isoleucine biosynthesis, pyruvate => valine / 2-oxobutanoate => isoleucine (M00019)
- Pyrimidine degradation, uracil => beta-alanine, thymine => 3-aminoisobutanoate (M00046)
- Coenzyme A biosynthesis, pantothenate => CoA (M00120)
